# RNA processing > pre-mRNA splicing > U2-type-intron-specific major spliceosome > U2 small nuclear ribonucleoprotein particle (snRNP) > splicing factor 3B complex > component SF3B4

Organism: Acer truncatum
Source: MapMan bin assignment (PLAZA 5.0)

Genes assigned to this bin (1):
- Atru.chr12.2192

Identifier: 16.2.1.2.4.4
Parent bin: RNA processing > pre-mRNA splicing > U2-type-intron-specific major spliceosome > U2 small nuclear ribonucleoprotein particle (snRNP) > splicing factor 3B complex
